MapMan bin: Amino acid metabolism > degradation > aromatic amino acid > aromatic-amino-acid aminotransferase
Species: Oryza sativa Kitaake
Database: MapMan bin assignment (PLAZA 5.0)
Identifier: 4.2.8.1
Parent bin: Amino acid metabolism > degradation > aromatic amino acid

Genes assigned to this bin (1):
- OsKitaake01g055100
